Organism: Cycloclasticus zancles 78-ME. Proteins placed by automatic annotation (unreviewed entries).

Member: S-methyl-5'-thioinosine phosphorylase (EC 2.4.2.44). Genes: CYCME_1746 (S5T8W2)
  S-methyl-5'-thioinosine + phosphate = 5-(methylsulfanyl)-alpha-D-ribose 1-phosphate + hypoxanthine [RHEA:30643]

Pathway: purine nucleoside salvage (purine metabolism) in Cycloclasticus zancles 78-ME.
